Peptidoglycan biosynthesis in Paradevosia tibetensis

Class: Cell wall biogenesis. Proteins placed by automatic annotation (unreviewed entries).

Member: D-alanine--D-alanine ligase (EC 6.3.2.4). Genes: ddl (FNA67_14920, A0A5B9DPS3)
  2 D-alanine + ATP = D-alanyl-D-alanine + ADP + phosphate + H(+) [RHEA:11224]
Member: UDP-N-acetylmuramate dehydrogenase (EC 1.3.1.98). Genes: murB (FNA67_12400, A0A5B9DQA3)
  UDP-N-acetyl-alpha-D-muramate + NADP(+) = UDP-N-acetyl-3-O-(1-carboxyvinyl)-alpha-D-glucosamine + NADPH + H(+) [RHEA:12248]
Member: UDP-N-acetylmuramoyl-L-alanine--D-glutamate ligase (EC 6.3.2.9); UDP-N-acetylmuramoyl-L-alanine--L-glutamate ligase (EC 6.3.2.53). Genes: murD (FNA67_16185, A0A5B9DQF0)
  UDP-N-acetyl-alpha-D-muramoyl-L-alanine + D-glutamate + ATP = UDP-N-acetyl-alpha-D-muramoyl-L-alanyl-D-glutamate + ADP + phosphate + H(+) [RHEA:16429]
  UDP-N-acetyl-alpha-D-muramoyl-L-alanine + L-glutamate + ATP = UDP-N-acetyl-alpha-D-muramoyl-L-alanyl-L-glutamate + ADP + phosphate + H(+) [RHEA:58816]
Member: UDP-N-acetylglucosamine 1-carboxyvinyltransferase (EC 2.5.1.7). Genes: murA (FNA67_04215, A0A5B9DK50)
  phosphoenolpyruvate + UDP-N-acetyl-alpha-D-glucosamine = UDP-N-acetyl-3-O-(1-carboxyvinyl)-alpha-D-glucosamine + phosphate [RHEA:18681]
Member: UDP-N-acetylmuramate--L-alanine ligase (EC 6.3.2.8). Genes: murC (FNA67_14925, A0A5B9DPR8)
  UDP-N-acetyl-alpha-D-muramate + L-alanine + ATP = UDP-N-acetyl-alpha-D-muramoyl-L-alanine + ADP + phosphate + H(+) [RHEA:23372]
Member: UDP-N-acetylmuramoyl-L-alanyl-D-glutamate--2,6-diaminopimelate ligase (EC 6.3.2.13). Genes: murE (FNA67_14950, A0A5B9DR25)
  UDP-N-acetyl-alpha-D-muramoyl-L-alanyl-D-glutamate + meso-2,6-diaminopimelate + ATP = UDP-N-acetyl-alpha-D-muramoyl-L-alanyl-gamma-D-glutamyl-meso-2,6-diaminopimelate + ADP + phosphate + H(+) [RHEA:23676]
Member: peptidoglycan glycosyltransferase (EC 2.4.99.28). Genes: FNA67_00030 (A0A5B9DHR2), pbpC (FNA67_05775, A0A5B9DLE3), FNA67_11930 (A0A5B9DQW9), FNA67_14800 (A0A5B9DSG4), mtgA (FNA67_20285, A0A5B9DT62)
  [GlcNAc-(1->4)-Mur2Ac(oyl-L-Ala-gamma-D-Glu-L-Lys-D-Ala-D-Ala)](n)-di-trans,octa-cis-undecaprenyl diphosphate + beta-D-GlcNAc-(1->4)-Mur2Ac(oyl-L-Ala-gamma-D-Glu-L-Lys-D-Ala-D-Ala)-di-trans,octa-cis-undecaprenyl diphosphate = [GlcNAc-(1->4)-Mur2Ac(oyl-L-Ala-gamma-D-Glu-L-Lys-D-Ala-D-Ala)](n+1)-di-trans,octa-cis-undecaprenyl diphosphate + di-trans,octa-cis-undecaprenyl diphosphate + H(+) [RHEA:23708]
Member: UDP-N-acetylmuramoyl-tripeptide--D-alanyl-D-alanine ligase (EC 6.3.2.10). Genes: murF (FNA67_14945, A0A5B9DST1)
  D-alanyl-D-alanine + UDP-N-acetyl-alpha-D-muramoyl-L-alanyl-gamma-D-glutamyl-meso-2,6-diaminopimelate + ATP = UDP-N-acetyl-alpha-D-muramoyl-L-alanyl-gamma-D-glutamyl-meso-2,6-diaminopimeloyl-D-alanyl-D-alanine + ADP + phosphate + H(+) [RHEA:28374]
Member: phospho-N-acetylmuramoyl-pentapeptide-transferase (EC 2.7.8.13). Genes: mraY (FNA67_14940, A0A5B9DQE2)
  UDP-N-acetyl-alpha-D-muramoyl-L-alanyl-gamma-D-glutamyl-meso-2,6-diaminopimeloyl-D-alanyl-D-alanine + di-trans,octa-cis-undecaprenyl phosphate = di-trans,octa-cis-undecaprenyl diphospho-N-acetyl-alpha-D-muramoyl-L-alanyl-D-glutamyl-meso-2,6-diaminopimeloyl-D-alanyl-D-alanine + UMP [RHEA:28386]
Member: undecaprenyldiphospho-muramoylpentapeptide beta-N-acetylglucosaminyltransferase (EC 2.4.1.227). Genes: murG (FNA67_14930, A0A5B9DQQ8)
  di-trans,octa-cis-undecaprenyl diphospho-N-acetyl-alpha-D-muramoyl-L-alanyl-D-glutamyl-meso-2,6-diaminopimeloyl-D-alanyl-D-alanine + UDP-N-acetyl-alpha-D-glucosamine = di-trans,octa-cis-undecaprenyl diphospho-[N-acetyl-alpha-D-glucosaminyl-(1->4)]-N-acetyl-alpha-D-muramoyl-L-alanyl-D-glutamyl-meso-2,6-diaminopimeloyl-D-alanyl-D-alanine + UDP + H(+) [RHEA:31227]
Member: UDP-N-acetyl-alpha-D-muramoyl-L-alanyl-L-glutamate epimerase (EC 5.1.1.23). Genes: murL (FNA67_16180, A0A5B9DS63)
  UDP-N-acetyl-alpha-D-muramoyl-L-alanyl-L-glutamate + ATP + H2O = UDP-N-acetyl-alpha-D-muramoyl-L-alanyl-D-glutamate + AMP + diphosphate + H(+) [RHEA:58812]
Other members. Genes: FNA67_00700 (A0A5B9DJ62), FNA67_01400 (A0A5B9DJC1), FNA67_04130 (A0A5B9DJI3), FNA67_04650 (A0A5B9DKQ3), FNA67_03380 (A0A5B9DKR1), FNA67_08090 (A0A5B9DLT1), FNA67_10760 (A0A5B9DML2), FNA67_09335 (A0A5B9DNH4), FNA67_19045 (A0A5B9DRS1), FNA67_21620 (A0A5B9DT29), murJ (FNA67_21555, A0A5B9DV70), FNA67_06850 (A0A5B9DVN6)
